MapMan bin: Coenzyme metabolism > tetrapyrrole biosynthesis > protoporphyrin IX formation > coproporphyrinogen III oxidase activities
Species: Chenopodium quinoa
Database: MapMan bin assignment (MapMan store resource 546)
Identifier: 7.12.4.2
Parent bin: Coenzyme metabolism > tetrapyrrole biosynthesis > protoporphyrin IX formation
Child terms with annotated genes: Coenzyme metabolism > tetrapyrrole biosynthesis > protoporphyrin IX formation > coproporphyrinogen III oxidase activities > oxygen-dependent coproporphyrinogen III oxidase (HemF) (2); Coenzyme metabolism > tetrapyrrole biosynthesis > protoporphyrin IX formation > coproporphyrinogen III oxidase activities > oxygen-independent coproporphyrinogen III oxidase (HemN) (2)

Coenzyme metabolism > tetrapyrrole biosynthesis > protoporphyrin IX formation > coproporphyrinogen III oxidase activities > oxygen-dependent coproporphyrinogen III oxidase (HemF) (2):
aur62021226-ra, aur62016021-ra

Coenzyme metabolism > tetrapyrrole biosynthesis > protoporphyrin IX formation > coproporphyrinogen III oxidase activities > oxygen-independent coproporphyrinogen III oxidase (HemN) (2):
- aur62001276-ra
- aur62025730-ra
